# Butanoate metabolism - Butyricicoccus porcorum
KEGG pathway bpoc00650
Organism: Butyricicoccus porcorum (Prokaryotes > Bacteria > Clostridia > Butyricicoccus)
The steps and any description are KEGG's general ones. This genome's genes are matched to them by orthology.
Class: Metabolism > Carbohydrate metabolism

Reactions
* Pyruvate => Acetyl-CoA. 2 Reduced ferredoxin + Acetyl-CoA + CO2 + 2 H+ <=> 2 Oxidized ferredoxin + Pyruvate + CoA (R01196, EC 1.2.7.1). Catalysed by pyruvate-ferredoxin/flavodoxin oxidoreductase: nifJ (ACLM7Z_05865).
* Butanoyl-CoA => Crotonoyl-CoA. Butanoyl-CoA + FAD <=> FADH2 + Crotonoyl-CoA (R01175, EC 1.3.8.1). Catalysed by butyryl-CoA dehydrogenase: ACLM7Z_04385.
* Crotonoyl-CoA <=> (S)-3-Hydroxybutanoyl-CoA. (S)-3-Hydroxybutanoyl-CoA <=> Crotonoyl-CoA + H2O (R03026, EC 4.2.1.150). Catalysed by short-chain-enoyl-CoA hydratase: ACLM7Z_05675.
* 4-Hydroxybutanoic acid <=> Succinate semialdehyde. 4-Hydroxybutanoic acid + NAD+ <=> Succinate semialdehyde + NADH + H+ (R01644, EC 1.1.1.61). Catalysed by 4-hydroxybutyrate dehydrogenase: ACLM7Z_05700, ACLM7Z_14370.
* Vinylacetyl-CoA <=> Crotonoyl-CoA (R03031, EC 5.3.3.3). Catalysed by 4-hydroxybutyryl-CoA dehydratase / vinylacetyl-CoA-Delta-isomerase: ACLM7Z_05695, ACLM7Z_14360.
* 4-Hydroxybutanoic acid <=> 4-Hydroxybutyryl-CoA. 4-Hydroxybutanoic acid + Acetyl-CoA <=> 4-Hydroxybutyryl-CoA + Acetate (R05336, EC 2.8.3.-). Catalysed by 4-hydroxybutyrate CoA-transferase: ACLM7Z_14365.
* 4-Hydroxybutyryl-CoA <=> Crotonoyl-CoA. 4-Hydroxybutyryl-CoA <=> Crotonoyl-CoA + H2O (R10782, EC 4.2.1.120). Catalysed by 4-hydroxybutyryl-CoA dehydratase / vinylacetyl-CoA-Delta-isomerase: ACLM7Z_05695, ACLM7Z_14360.
